AGORA2 Paenibacillus alvei DSM 29: Nucleotide salvage pathway
Organism: Paenibacillus alvei DSM 29
4 reactions and 4 genes.
Reactions are grouped by the subsystem they have in other AGORA2 strains.

reaction | equation | compartment | EC | gene rule | PMID
Adenine Phosphoribosyltransferase | Adenine + 5-Phospho-alpha-D-ribose 1-diphosphate → AMP + Diphosphate | cytoplasm | 2.4.2.7, 2.4.2.8 | g.25496.CDS.3307 | -
Guanine Phosphoribosyltransferase | Guanine + 5-Phospho-alpha-D-ribose 1-diphosphate → GMP + Diphosphate | cytoplasm | 2.4.2.22, 2.4.2.7, 2.4.2.8 | g.25496.CDS.2250 | -
Hypoxanthine Phosphoribosyltransferase (Hypoxanthine) | Hypoxanthine + 5-Phospho-alpha-D-ribose 1-diphosphate → IMP + Diphosphate | cytoplasm | 2.4.2.8 | g.25496.CDS.2250 | -
uracil phosphoribosyltransferase | 5-Phospho-alpha-D-ribose 1-diphosphate + uracil → Diphosphate + UMP | cytoplasm | 2.4.2.9 | g.25496.CDS.3291 and (g.25496.CDS.1179 or g.25496.CDS.3291) | -